Pathway: Other types of O-glycan biosynthesis - Larus michahellis (yellow-legged gull)
KEGG pathway lmic00514
Organism: Larus michahellis (yellow-legged gull) (Eukaryotes > Animals > Birds > other Neoaves)
Genes are placed on KEGG's reference pathway by orthology. The organism may not use every step.
Only part of this genome's gene assignments is listed here.
Class: Metabolism > Glycan biosynthesis and metabolism

## Reactions
* UDP-alpha-D-galactose + Procollagen 5-hydroxy-L-lysine <=> UDP + 5-(D-Galactosyloxy)-L-lysine-procollagen (R03380, EC 2.4.1.50). Catalysed by collagen beta-1,O-galactosyltransferase: COLGALT1 (141734890), COLGALT2 (141747620).
* UDP-D-galactose + Tn antigen <=> UDP + Thomsen-Friedenreich antigen (R05908, EC 2.4.1.122). Catalysed by glycoprotein-N-acetylgalactosamine 3-beta-galactosyltransferase: 141736781, C1GALT1 (141738787); C1GALT1-specific chaperone 1: C1GALT1C1 (141748999).
* Dolichyl phosphate D-mannose + [Protein]-L-serine <=> Dolichyl phosphate + G13027 (R07620, EC 2.4.1.109). Catalysed by dolichyl-phosphate-mannose-protein mannosyltransferase: POMT2 (141742629), POMT1 (141751591).
* UDP-D-xylose + G13051 <=> UDP + G03532 (R09290, EC 2.4.2.42). Catalysed by UDP-D-xylose:beta-D-glucoside alpha-1,3-D-xylosyltransferase: GXYLT1 (141733542), GXYLT2 (141749439).
* GDP-L-fucose + [Protein]-L-serine <=> GDP + G13052 (R09295, EC 2.4.1.221). Catalysed by peptide-O-fucosyltransferase: POFUT2 (141746025), POFUT1 (141750220).
* UDP-N-acetyl-D-glucosamine + G13052 <=> UDP + G13053 (R09296, EC 2.4.1.222). Catalysed by fringe: MFNG (141740605), LFNG (141747501), RFNG (141751376).
* CMP-N-acetylneuraminate + G13054 <=> CMP + G05914 (R09297, EC 2.4.3.6). Catalysed by N-acetyllactosaminide alpha-2,3-sialyltransferase (sialyltransferase 6): ST3GAL3 (141748064).
* CMP-N-acetylneuraminate + G13054 <=> CMP + G10982 (R09298, EC 2.4.3.1). Catalysed by beta-galactoside alpha-2,6-sialyltransferase (sialyltransferase 1): ST6GAL1 (141745056); beta-galactoside alpha-2,6-sialyltransferase (sialyltransferase 2): ST6GAL2 (141732061).
* UDP-D-galactose + G13053 <=> UDP + G13054 (R09299, EC 2.4.1.-). Catalysed by beta-1,4-galactosyltransferase 1: B4GALT1 (141736108); beta-1,4-galactosyltransferase 2: B4GALT2 (141747097); beta-1,4-galactosyltransferase 3: B4GALT3 (141734648), 141746177.
* UDP-N-acetyl-D-glucosamine + [Protein]-L-serine <=> UDP + G12573 (R09304, EC 2.4.1.255). Catalysed by protein O-GlcNAc transferase: OGT (141748178); EGF domain-specific O-GlcNAc transferase: EOGT (141749387).
* UDP-D-glucose + [Protein]-L-serine <=> UDP + G13051 (R09315, EC 2.4.1.376). Catalysed by EGF-domain serine glucosyl/xylosyltransferase: POGLUT1 (141747797).
* UDP-D-glucose + G13052 <=> UDP + G10981 (R09316, EC 2.4.1.-). Catalysed by UDP-glucose:O-linked fucose beta-1,3-glucosyltransferase: B3GLCT (141735400).
* UDP-D-xylose + G03532 <=> UDP + G10913 (R12637, EC 2.4.2.62). Catalysed by xylosyl alpha-1,3-xylosyltransferase: XXYLT1 (141745440).

## Other genes on the map
* POFUT4 (141744556): peptide-O-fucosyltransferase [K11257; EC 2.4.1.221]
